L-valine degradation in Mytilinidion resinicola

Class: Amino-acid degradation. Proteins placed by automatic annotation (unreviewed entries).

Member: 3-hydroxyisobutyrate dehydrogenase (EC 1.1.1.31). Genes: BDZ99DRAFT_433563 (A0A6A6Z5J8)
  3-hydroxy-2-methylpropanoate + NAD(+) = 2-methyl-3-oxopropanoate + NADH + H(+) [RHEA:17681]
